Mitophagy - animal - Molossus molossus (Pallas's mastiff bat)
KEGG pathway mmf04137
Organism: Molossus molossus (Pallas's mastiff bat) (Eukaryotes > Animals > Mammals > Chiroptera)
Derived from the reference map by orthology, which does not show that the pathway is active here.
Class: Cellular Processes > Transport and catabolism

Mitochondria act as the energy powerhouse of the cell, and are essential for eukaryotic cells to grow and function normally. However, deleterious byproducts of oxidative phosphorylation process called reactive oxidative species (ROS) lead to mitochondrial dysfunction. If the damage is too excessive to be repaired, such mitochondria are selectively recognized and targeted for degradation by a specific mode of autophagy, termed mitophagy. The loss of the mitochondrial membrane potential can induce mitophagy, involving the kinase PINK1 and the E3 ligase Parkin. PINK1 serves as the sensor for the mitochondrial depolarization and recruits Parkin, followed by ubiquitin-dependent recruitment of mitophagy receptors. There are also several PINK1/Parkin-independent mitophagy pathways, in which a group of LIR-containing receptors are required in response to different stimuli. Mitophagy contributes to the maintenance of a healthy mitochondrial network and the prevention of programmed cell death.

## Interactions and regulation (reference wiring, genes placed by orthology)
Key: -> activation, -| inhibition, => induced expression, =| repressed expression, --- binding, -+- dissociation, ..> indirect effect, -/- lost interaction, ... state change.
AMFR -> the complex of RPS27A group (RPS27A, UBB, UBC, 118617343 [RP-L40e], 118623534 [RP-L40e], 118623571 [RP-L40e], 118626147 [RP-L40e], 118626149 [RP-L40e], 118627687 [RP-L40e], 118631170 [RP-L40e], 118631901 [RP-L40e], 118623566 [RP-S27Ae], 118641724 [RP-S27Ae], 118636309 [UBB_C]) + MFN1 group (MFN1, MFN2, RHOT1, RHOT2, FKBP8, TOMM70) (ubiquitination)
SMURF2/SMURF1 -> the complex of RPS27A group + MFN1 group (ubiquitination)
TRAF2 -> the complex of RPS27A group + MFN1 group (ubiquitination)
MARCHF5/118621147 [MARCH5] -> the complex of RPS27A group + MFN1 group (ubiquitination)
AMBRA1 -> PINK1; HUWE1
PINK1 -> BCL2L1 (phosphorylation)
BCL2L1 -| PGAM5
PGAM5 -| FUNDC1 (dephosphorylation)
FUNDC1 --- GABARAPL1 group (GABARAPL1, GABARAP, GABARAPL2, MAP1LC3A, MAP1LC3B, MAP1LC3C, 118617547 [GABARAP])
HUWE1 -> the complex of RPS27A group + MFN1 group (ubiquitination)
the complex of PINK1 + TOMM40L/TOMM40 + TOMM70 + TOMM20L/TOMM20 + TOMM7/118629689 [TOM7] -> SIAH1 group (SIAH1, 118635651 [SIAH1], 118635984 [SIAH1], 118636054 [SIAH1], 118636057 [SIAH1]); ARIH1; BECN1/BECN2
the complex of PINK1 + TOMM40L/TOMM40 + TOMM70 + TOMM20L/TOMM20 + TOMM7/118629689 [TOM7] -> PRKN (phosphorylation)
ARIH1 -> the complex of RPS27A group + MFN1 group (ubiquitination)
SIAH1 group -> the complex of RPS27A group + MFN1 group (ubiquitination)
PRKN -> the complex of RPS27A group + MFN1 group (ubiquitination)
PRKN -| MFN2
MFN2 --- OPA1
MUL1 -> the complex of RPS27A group + MFN1 group (ubiquitination)
TBK1 -> SQSTM1; CALCOCO2; OPTN (phosphorylation)
CALCOCO2 --- GABARAPL1 group
SQSTM1 --- GABARAPL1 group
OPTN --- GABARAPL1 group
USP8 -> PRKN
USP15 -| MFN1 group
MFN1 group --- TAX1BP1; SQSTM1; CALCOCO2; OPTN; NBR1
TAX1BP1 --- GABARAPL1 group
NBR1 --- GABARAPL1 group
USP30 -| MFN1 group
CSNK2A1 group (CSNK2A1, CSNK2A2, CSNK2B, 118624312 [CSNK2A]) -| FUNDC1 (phosphorylation)
SRC -| FUNDC1 (phosphorylation)
ULK1 -> FUNDC1; BNIP3; BNIP3L (phosphorylation)
BNIP3L --- GABARAPL1 group
BNIP3 --- GABARAPL1 group
EIF2AK3 phosphorylates EIF2S1
EIF2S1 -> ATF4
ATF4 => PRKN
HRAS group (HRAS, KRAS, NRAS, MRAS, RRAS2) -> HIF1A (indirect effect)
HIF1A => BNIP3; BNIP3L
MAPK9/MAPK8/MAPK10 -> JUN (phosphorylation)
E2F1 => BNIP3
RELA =| BNIP3
BCL2L13 --- GABARAPL1 group
FKBP8 --- GABARAPL1 group
MUL1 --- GABARAPL1 group
SAMM50 --- GABARAPL1 group
PHB2 --- GABARAPL1 group
NLRX1 --- GABARAPL1 group
MTX2/MTX1/MTX3 --- GABARAPL1 group
FOXO3 -> CITED2
CITED2 =| BNIP3L
SP1 => BNIP3L
TP53 => BNIP3L
RABGEF1 -> RAB5B/RAB5C
the complex of MON1A/MON1B + CCZ1 -> RAB7A/RAB7B
PRKN -> MITF; TFEB; TFE3 (indirect effect)
FIS1 -> TBC1D15/TBC1D17
TBC1D15/TBC1D17 -> RAB7A/RAB7B

## Genes
MAPK9 (118615122): mitogen-activated protein kinase 9 isoform X1 [K04440; EC 2.7.11.24]
FKBP8 (118615259): peptidyl-prolyl cis-trans isomerase FKBP8 isoform X1 [K09574; EC 5.2.1.8]
SQSTM1 (118615289): sequestosome-1 isoform X1 [K14381]
CCZ1 (118615881): vacuolar fusion protein CCZ1 homolog isoform X1 [K27045]
OPA1 (118616880): dynamin-like 120 kDa protein, mitochondrial isoform X1 [K17079; EC 3.6.5.5]
MFN1 (118616884): mitofusin-1 isoform X1 [K21356; EC 3.6.5.-]
118617343: ubiquitin-like [K02927]
TOMM70 (118617433): mitochondrial import receptor subunit TOM70 [K17768]
118617547: LOW QUALITY PROTEIN: gamma-aminobutyric acid receptor-associated protein-like [K08341]
RAB7A (118618120): ras-related protein Rab-7a isoform X1 [K07897; EC 3.6.5.2]
BCL2L1 (118618234): bcl-2-like protein 1 [K04570]
SRC (118618720): proto-oncogene tyrosine-protein kinase Src isoform X1 [K05704; EC 2.7.10.2]
E2F1 (118618748): transcription factor E2F1 [K17454]
MAP1LC3A (118618750): microtubule-associated proteins 1A/1B light chain 3A [K10435]
CSNK2A1 (118619034): casein kinase II subunit alpha isoform X1 [K03097; EC 2.7.11.1]
EIF2S1 (118619537): eukaryotic translation initiation factor 2 subunit 1 [K03237]
ATG9B (118620068): autophagy-related protein 9B [K17907]
TAX1BP1 (118620069): tax1-binding protein 1 isoform X1 [K21347]
TOMM7 (118620128): mitochondrial import receptor subunit TOM7 homolog [K17771]
ARIH1 (118620791): E3 ubiquitin-protein ligase ARIH1 isoform X1 [K11968; EC 2.3.2.31]
TFEB (118620981): transcription factor EB [K15590]
118621147: LOW QUALITY PROTEIN: E3 ubiquitin-protein ligase MARCHF5-like [K10660; EC 2.3.2.27]
CSNK2B (118621680): casein kinase II subunit beta [K03115]
FOXO3 (118621858): forkhead box protein O3 [K09408]
PRKN (118621965): E3 ubiquitin-protein ligase parkin [K04556; EC 2.3.2.31]
CITED2 (118622010): cbp/p300-interacting transactivator 2 [K21361]
SP1 (118623453): transcription factor Sp1 [K04684]
TBC1D15 (118623463): TBC1 domain family member 15 isoform X1 [K20168]
RAB5B (118623493): ras-related protein Rab-5B [K07888]
118623534: ubiquitin-60S ribosomal protein L40-like [K02927]
ATF4 (118623538): cyclic AMP-dependent transcription factor ATF-4 [K04374]
118623566: ubiquitin-40S ribosomal protein S27a-like [K02977]
118623571: ubiquitin-like isoform X1 [K02927]
USP15 (118623987): ubiquitin carboxyl-terminal hydrolase 15 isoform X1 [K21343; EC 3.4.19.12]
TBK1 (118624185): serine/threonine-protein kinase TBK1 isoform X1 [K05410; EC 2.7.11.10]
GABARAPL1 (118624309): gamma-aminobutyric acid receptor-associated protein-like 1 [K08341]
118624312: LOW QUALITY PROTEIN: casein kinase II subunit alpha-like [K03097; EC 2.7.11.1]
SAMM50 (118624450): sorting and assembly machinery component 50 homolog isoform X1 [K07277]
PHB2 (118624565): prohibitin-2 [K17081]
KRAS (118624619): GTPase KRas isoform X1 [K07827]
BCL2L13 (118624689): bcl-2-like protein 13 isoform X1 [K15485]
ATG9A (118625285): autophagy-related protein 9A isoform X1 [K17907]
OPTN (118625651): optineurin isoform X1 [K19946]
MTX2 (118625696): metaxin-2 isoform X1 [K17776]
PINK1 (118626081): serine/threonine-protein kinase PINK1, mitochondrial isoform X1 [K05688; EC 2.7.11.1]
118626147: ubiquitin-60S ribosomal protein L40-like [K02927]
118626149: ubiquitin [K02927]
EIF2AK3 (118626254): eukaryotic translation initiation factor 2-alpha kinase 3 isoform X1 [K08860; EC 2.7.11.1]
MFN2 (118626257): mitofusin-2 isoform X1 [K06030; EC 3.6.5.-]
MUL1 (118626955): mitochondrial ubiquitin ligase activator of NFKB 1 [K15688; EC 2.3.2.27]
TOMM20L (118627064): TOMM20-like protein 1 [K17770]
JUN (118627223): transcription factor AP-1 [K04448]
118627687: ubiquitin-like [K02927]
NLRX1 (118627910): NLR family member X1 isoform X1 [K12653]
HIF1A (118627941): hypoxia-inducible factor 1-alpha [K08268]
RRAS2 (118628014): ras-related protein R-Ras2 [K07830]
RELA (118628367): transcription factor p65 [K04735]
AMBRA1 (118628767): activating molecule in BECN1-regulated autophagy protein 1 isoform X1 [K17985]
VCP (118629495): transitional endoplasmic reticulum ATPase isoform X1 [K13525]
118629689: mitochondrial import receptor subunit TOM7 homolog [K17771]
TRAF2 (118629846): TNF receptor-associated factor 2 isoform X1 [K03173; EC 2.3.2.27]
RPS27A (118630702): ubiquitin-40S ribosomal protein S27a [K02977]
118631170: ubiquitin-60S ribosomal protein L40-like isoform X1 [K02927]
118631901: ubiquitin-60S ribosomal protein L40-like [K02927]
MARCHF5 (118632382): E3 ubiquitin-protein ligase MARCHF5 [K10660; EC 2.3.2.27]
MAPK8 (118632456): mitogen-activated protein kinase 8 isoform X1 [K04440; EC 2.7.11.24]
BNIP3 (118632523): BCL2/adenovirus E1B 19 kDa protein-interacting protein 3 [K15464]
USP8 (118632907): ubiquitin carboxyl-terminal hydrolase 8 isoform X1 [K11839; EC 3.4.19.12]
MITF (118633308): microphthalmia-associated transcription factor isoform X1 [K09455]
MRAS (118633604): ras-related protein M-Ras [K07831]
MON1A (118633606): LOW QUALITY PROTEIN: vacuolar fusion protein MON1 homolog A [K20195]
NBR1 (118633803): next to BRCA1 gene 1 protein isoform X1 [K17987]
RHOT1 (118633850): mitochondrial Rho GTPase 1 isoform X1 [K07870; EC 3.6.5.-]
SMURF2 (118633915): E3 ubiquitin-protein ligase SMURF2 isoform X1 [K04678; EC 2.3.2.26]
GABARAP (118633999): gamma-aminobutyric acid receptor-associated protein isoform X1 [K08341]
BECN1 (118634172): beclin-1 [K08334]
TP53 (118634552): cellular tumor antigen p53 isoform X1 [K04451]
RAB5C (118634576): ras-related protein Rab-5C [K07889]
CALCOCO2 (118634664): calcium-binding and coiled-coil domain-containing protein 2 [K21348]
118635651: E3 ubiquitin-protein ligase Siah1-like [K04506; EC 2.3.2.27]
HUWE1 (118635681): E3 ubiquitin-protein ligase HUWE1 isoform X1 [K10592; EC 2.3.2.26]
118635984: E3 ubiquitin-protein ligase Siah1-like [K04506; EC 2.3.2.27]
118636054: E3 ubiquitin-protein ligase Siah1-like [K04506; EC 2.3.2.27]
118636057: E3 ubiquitin-protein ligase Siah1-like [K04506; EC 2.3.2.27]
118636309: polyubiquitin-like [K08770]
TFE3 (118636390): transcription factor E3 isoform X1 [K09105]
FUNDC1 (118636643): FUN14 domain-containing protein 1 [K17986]
TOMM40L (118637322): mitochondrial import receptor subunit TOM40B [K11518]
MTX1 (118637392): metaxin-1 isoform X1 [K17776]
RAB7B (118637563): ras-related protein Rab-7b [K07898]
NRAS (118637822): GTPase NRas [K07828]
TBC1D17 (118638270): TBC1 domain family member 17 [K19945]
AMFR (118638422): E3 ubiquitin-protein ligase AMFR [K10636; EC 2.3.2.36]
TOMM40 (118638691): mitochondrial import receptor subunit TOM40 homolog [K11518]
CSNK2A2 (118638755): casein kinase II subunit alpha' isoform X1 [K03097; EC 2.7.11.1]
MAP1LC3B (118638990): microtubule-associated proteins 1A/1B light chain 3B [K10435]
MON1B (118639093): vacuolar fusion protein MON1 homolog B [K20195]
SIAH1 (118639149): E3 ubiquitin-protein ligase SIAH1 [K04506; EC 2.3.2.27]
GABARAPL2 (118639412): gamma-aminobutyric acid receptor-associated protein-like 2 [K08341]
ULK1 (118639772): serine/threonine-protein kinase ULK1 isoform X1 [K21357; EC 2.7.11.1]
PGAM5 (118639817): serine/threonine-protein phosphatase PGAM5, mitochondrial isoform X1 [K15637; EC 3.1.3.16]
UBC (118639992): polyubiquitin-C [K08770]
USP30 (118640285): ubiquitin carboxyl-terminal hydrolase 30 [K11851; EC 3.4.19.12]
BECN2 (118640494): beclin-2 [K08334]
TOMM20 (118640550): mitochondrial import receptor subunit TOM20 homolog isoform X1 [K17770]
MAP1LC3C (118640747): microtubule-associated proteins 1A/1B light chain 3C [K10435]
UBB (118641256): polyubiquitin-B [K08770]
RABGEF1 (118641564): rab5 GDP/GTP exchange factor isoform X1 [K20131]
RHOT2 (118641575): mitochondrial Rho GTPase 2 isoform X1 [K07871; EC 3.6.5.-]
MTX3 (118641674): metaxin-3 isoform X1 [K17776]
118641724: ubiquitin-like [K02977]
MAPK10 (118642157): mitogen-activated protein kinase 10 isoform X1 [K04440; EC 2.7.11.24]
FIS1 (118642628): mitochondrial fission 1 protein isoform X1 [K17969]
HRAS (118643162): GTPase HRas isoform X1 [K02833]
SMURF1 (118643609): E3 ubiquitin-protein ligase SMURF1 isoform X1 [K04678; EC 2.3.2.26]
BNIP3L (118643674): BCL2/adenovirus E1B 19 kDa protein-interacting protein 3-like isoform X1 [K15465]

## Compounds on the reference map, across all species
GDP; GTP

## Related pathways
Autophagy - animal; Apoptosis
